Organism: Echinicola vietnamensis DSM 17526. Proteins placed by automatic annotation (unreviewed entries).

Sub-pathway: IMP from 5-formamido-1-(5-phospho-D-ribosyl)imidazole-4-carboxamide
Step 1 of 1: IMP cyclohydrolase (EC 3.5.4.10); phosphoribosylaminoimidazolecarboxamide formyltransferase (EC 2.1.2.3). Genes: purH (Echvi_1469, L0FYL7)
  IMP + H2O = 5-formamido-1-(5-phospho-D-ribosyl)imidazole-4-carboxamide [RHEA:18445]
  (6R)-10-formyltetrahydrofolate + 5-amino-1-(5-phospho-beta-D-ribosyl)imidazole-4-carboxamide = 5-formamido-1-(5-phospho-D-ribosyl)imidazole-4-carboxamide + (6S)-5,6,7,8-tetrahydrofolate [RHEA:22192]

Sub-pathway: N(1)-(5-phospho-D-ribosyl)glycinamide from 5-phospho-alpha-D-ribose 1-diphosphate
Step 2 of 2: phosphoribosylamine--glycine ligase (EC 6.3.4.13). Genes: purD (Echvi_0167, L0FR95)
  5-phospho-beta-D-ribosylamine + glycine + ATP = N(1)-(5-phospho-beta-D-ribosyl)glycinamide + ADP + phosphate + H(+) [RHEA:17453]

Sub-pathway: N(2)-formyl-N(1)-(5-phospho-D-ribosyl)glycinamide from N(1)-(5-phospho-D-ribosyl)glycinamide (10-formyl THF route)
Step 1 of 1: phosphoribosylglycinamide formyltransferase 1 (EC 2.1.2.2). Genes: purN (Echvi_1470, L0FY98)
  N(1)-(5-phospho-beta-D-ribosyl)glycinamide + (6R)-10-formyltetrahydrofolate = N(2)-formyl-N(1)-(5-phospho-beta-D-ribosyl)glycinamide + (6S)-5,6,7,8-tetrahydrofolate + H(+) [RHEA:15053]

Sub-pathway: 5-amino-1-(5-phospho-D-ribosyl)imidazole from N(2)-formyl-N(1)-(5-phospho-D-ribosyl)glycinamide
Step 1 of 2: phosphoribosylformylglycinamidine synthase (EC 6.3.5.3). Genes: purL (Echvi_4428, L0G500)
  N(2)-formyl-N(1)-(5-phospho-beta-D-ribosyl)glycinamide + L-glutamine + ATP + H2O = 2-formamido-N(1)-(5-O-phospho-beta-D-ribosyl)acetamidine + L-glutamate + ADP + phosphate + H(+) [RHEA:17129]
Step 2 of 2: phosphoribosylformylglycinamidine cyclo-ligase (EC 6.3.3.1). Genes: Echvi_0734 (L0FWK9)
  2-formamido-N(1)-(5-O-phospho-beta-D-ribosyl)acetamidine + ATP = 5-amino-1-(5-phospho-beta-D-ribosyl)imidazole + ADP + phosphate + H(+) [RHEA:23032]

Sub-pathway: 5-amino-1-(5-phospho-D-ribosyl)imidazole-4-carboxylate from 5-amino-1-(5-phospho-D-ribosyl)imidazole (N5-CAIR route)
Step 1 of 2: 5-(carboxyamino)imidazole ribonucleotide synthase (EC 6.3.4.18). Genes: purK (Echvi_0884, L0FV26)
  5-amino-1-(5-phospho-beta-D-ribosyl)imidazole + hydrogencarbonate + ATP = 5-carboxyamino-1-(5-phospho-D-ribosyl)imidazole + ADP + phosphate + 2 H(+) [RHEA:19317]
Step 2 of 2: 5-(carboxyamino)imidazole ribonucleotide mutase (EC 5.4.99.18). Genes: purE (Echvi_0885, L0FVV3)
  5-carboxyamino-1-(5-phospho-D-ribosyl)imidazole + H(+) = 5-amino-1-(5-phospho-D-ribosyl)imidazole-4-carboxylate [RHEA:13193]

Sub-pathway: 5-amino-1-(5-phospho-D-ribosyl)imidazole-4-carboxamide from 5-amino-1-(5-phospho-D-ribosyl)imidazole-4-carboxylate
Step 1 of 2: phosphoribosylaminoimidazolesuccinocarboxamide synthase (EC 6.3.2.6). Genes: purC (Echvi_3707, L0G129)
  5-amino-1-(5-phospho-D-ribosyl)imidazole-4-carboxylate + L-aspartate + ATP = (2S)-2-[5-amino-1-(5-phospho-beta-D-ribosyl)imidazole-4-carboxamido]succinate + ADP + phosphate + 2 H(+) [RHEA:22628]
Step 2 of 2: adenylosuccinate lyase (EC 4.3.2.2). Genes: Echvi_0365 (L0FVG6)
  N(6)-(1,2-dicarboxyethyl)-AMP = fumarate + AMP [RHEA:16853]
  (2S)-2-[5-amino-1-(5-phospho-beta-D-ribosyl)imidazole-4-carboxamido]succinate = 5-amino-1-(5-phospho-beta-D-ribosyl)imidazole-4-carboxamide + fumarate [RHEA:23920]

Sub-pathway: formate from 10-formyl-5,6,7,8-tetrahydrofolate
Step 1 of 1: formyltetrahydrofolate deformylase (EC 3.5.1.10). Genes: purU (Echvi_1543, L0FXM4)
  (6R)-10-formyltetrahydrofolate + H2O = (6S)-5,6,7,8-tetrahydrofolate + formate + H(+) [RHEA:19833]

Pathway: IMP biosynthesis via de novo pathway (purine metabolism) in Echinicola vietnamensis DSM 17526.
